Prephenate biosynthesis in Pseudomonas putida

Class: Metabolic intermediate biosynthesis. Proteins placed by automatic annotation (unreviewed entries).

Sub-pathway: prephenate from chorismate
Step 1 of 1: chorismate mutase (EC 5.4.99.5); prephenate dehydratase (EC 4.2.1.51). Genes: KF715C_ch14730 (A0A1L7N9B5)
  chorismate = prephenate [RHEA:13897]
  prephenate + H(+) = 3-phenylpyruvate + CO2 + H2O [RHEA:21648]
